# RNA biosynthesis > transcriptional regulation > transcription factor (DPB3)

Organism: Cenchrus purpureus
Source: MapMan bin assignment (PLAZA 5.0)

Genes assigned to this bin (1):
- GWHGAORA033894

Identifier: 15.5.48
Parent bin: RNA biosynthesis > transcriptional regulation
